Regulon: Ciclev10032547m.g targets
Species: Citrus clementina
Database: PlantRegMap
Method: promoter scan with the factor's binding motif, no further support

Genes with the motif in their promoter (256):
Ciclev10000013m.g, Ciclev10000024m.g, Ciclev10000115m.g, Ciclev10000120m.g, Ciclev10000542m.g, Ciclev10000753m.g, Ciclev10000928m.g, Ciclev10001101m.g, Ciclev10001174m.g, Ciclev10001396m.g, Ciclev10001416m.g, Ciclev10001638m.g, Ciclev10002211m.g, Ciclev10002423m.g, Ciclev10002743m.g, Ciclev10002794m.g, Ciclev10002999m.g, Ciclev10003071m.g, Ciclev10003138m.g, Ciclev10003269m.g, Ciclev10003313m.g, Ciclev10003515m.g, Ciclev10003527m.g, Ciclev10003553m.g, Ciclev10003560m.g,
Ciclev10003699m.g, Ciclev10003752m.g, Ciclev10003773m.g, Ciclev10003805m.g, Ciclev10003919m.g, Ciclev10004095m.g, Ciclev10004259m.g, Ciclev10004480m.g, Ciclev10004553m.g, Ciclev10004664m.g, Ciclev10004862m.g, Ciclev10004884m.g, Ciclev10005315m.g, Ciclev10005491m.g, Ciclev10005574m.g, Ciclev10005761m.g, Ciclev10005772m.g, Ciclev10005824m.g, Ciclev10005925m.g, Ciclev10006275m.g, Ciclev10006364m.g, Ciclev10006417m.g, Ciclev10006455m.g, Ciclev10006579m.g, Ciclev10006891m.g,
Ciclev10006990m.g, Ciclev10007103m.g, Ciclev10007172m.g, Ciclev10007283m.g, Ciclev10007370m.g, Ciclev10007378m.g, Ciclev10008131m.g, Ciclev10008136m.g, Ciclev10008466m.g, Ciclev10008489m.g, Ciclev10008539m.g, Ciclev10008649m.g, Ciclev10008784m.g, Ciclev10008969m.g, Ciclev10009423m.g, Ciclev10009443m.g, Ciclev10009975m.g, Ciclev10010071m.g, Ciclev10010297m.g, Ciclev10010495m.g, Ciclev10010518m.g, Ciclev10010618m.g, Ciclev10010677m.g, Ciclev10010715m.g, Ciclev10010769m.g,
Ciclev10010780m.g, Ciclev10011145m.g, Ciclev10011621m.g, Ciclev10011658m.g, Ciclev10012059m.g, Ciclev10012199m.g, Ciclev10012317m.g, Ciclev10012398m.g, Ciclev10012547m.g, Ciclev10012677m.g, Ciclev10012818m.g, Ciclev10013062m.g, Ciclev10013088m.g, Ciclev10013359m.g, Ciclev10013393m.g, Ciclev10013477m.g, Ciclev10013670m.g, Ciclev10013841m.g, Ciclev10013844m.g, Ciclev10014098m.g, Ciclev10014153m.g, Ciclev10014511m.g, Ciclev10014588m.g, Ciclev10014718m.g, Ciclev10014890m.g,
Ciclev10015043m.g, Ciclev10015088m.g, Ciclev10015355m.g, Ciclev10015810m.g, Ciclev10015960m.g, Ciclev10016401m.g, Ciclev10016413m.g, Ciclev10016486m.g, Ciclev10016505m.g, Ciclev10016754m.g, Ciclev10016782m.g, Ciclev10016797m.g, Ciclev10016859m.g, Ciclev10016971m.g, Ciclev10016998m.g, Ciclev10017215m.g, Ciclev10017276m.g, Ciclev10017296m.g, Ciclev10017355m.g, Ciclev10017429m.g, Ciclev10017469m.g, Ciclev10017561m.g, Ciclev10017684m.g, Ciclev10017764m.g, Ciclev10017822m.g,
Ciclev10018056m.g, Ciclev10018076m.g, Ciclev10018089m.g, Ciclev10018147m.g, Ciclev10018316m.g, Ciclev10018337m.g, Ciclev10018443m.g, Ciclev10018515m.g, Ciclev10018607m.g, Ciclev10018625m.g, Ciclev10018837m.g, Ciclev10018871m.g, Ciclev10019231m.g, Ciclev10019263m.g, Ciclev10019459m.g, Ciclev10019543m.g, Ciclev10019856m.g, Ciclev10019899m.g, Ciclev10019939m.g, Ciclev10019943m.g, Ciclev10019997m.g, Ciclev10020015m.g, Ciclev10020076m.g, Ciclev10020410m.g, Ciclev10020441m.g,
Ciclev10020585m.g, Ciclev10020652m.g, Ciclev10021006m.g, Ciclev10021165m.g, Ciclev10021222m.g, Ciclev10021280m.g, Ciclev10021339m.g, Ciclev10021514m.g, Ciclev10021650m.g, Ciclev10022357m.g, Ciclev10022648m.g, Ciclev10022729m.g, Ciclev10022908m.g, Ciclev10022917m.g, Ciclev10023163m.g, Ciclev10023292m.g, Ciclev10023372m.g, Ciclev10023407m.g, Ciclev10023489m.g, Ciclev10023514m.g, Ciclev10023555m.g, Ciclev10023656m.g, Ciclev10023707m.g, Ciclev10023735m.g, Ciclev10023757m.g,
Ciclev10023784m.g, Ciclev10023787m.g, Ciclev10023831m.g, Ciclev10023878m.g, Ciclev10024034m.g, Ciclev10024264m.g, Ciclev10024375m.g, Ciclev10024412m.g, Ciclev10024497m.g, Ciclev10024556m.g, Ciclev10024647m.g, Ciclev10024778m.g, Ciclev10024792m.g, Ciclev10025033m.g, Ciclev10025245m.g, Ciclev10025555m.g, Ciclev10025686m.g, Ciclev10025746m.g, Ciclev10025754m.g, Ciclev10026197m.g, Ciclev10026247m.g, Ciclev10026725m.g, Ciclev10026868m.g, Ciclev10026928m.g, Ciclev10026986m.g,
Ciclev10027166m.g, Ciclev10027371m.g, Ciclev10027391m.g, Ciclev10027541m.g, Ciclev10027755m.g, Ciclev10028076m.g, Ciclev10028740m.g, Ciclev10029104m.g, Ciclev10029395m.g, Ciclev10029543m.g, Ciclev10029650m.g, Ciclev10029664m.g, Ciclev10029854m.g, Ciclev10029913m.g, Ciclev10029994m.g, Ciclev10030258m.g, Ciclev10030593m.g, Ciclev10030655m.g, Ciclev10030758m.g, Ciclev10031268m.g, Ciclev10031284m.g, Ciclev10031808m.g, Ciclev10031952m.g, Ciclev10032152m.g, Ciclev10032154m.g,
Ciclev10032293m.g, Ciclev10032426m.g, Ciclev10032585m.g, Ciclev10032663m.g, Ciclev10032794m.g, Ciclev10032816m.g, Ciclev10032882m.g, Ciclev10032889m.g, Ciclev10032899m.g, Ciclev10032922m.g, Ciclev10032986m.g, Ciclev10032998m.g, Ciclev10033024m.g, Ciclev10033104m.g, Ciclev10033174m.g, Ciclev10033346m.g, Ciclev10033436m.g, Ciclev10033459m.g, Ciclev10033465m.g, Ciclev10033473m.g, Ciclev10033519m.g, Ciclev10033526m.g, Ciclev10033536m.g, Ciclev10033541m.g, Ciclev10033692m.g,
Ciclev10033719m.g, Ciclev10033744m.g, Ciclev10033879m.g, Ciclev10033933m.g, Ciclev10033950m.g, Ciclev10033957m.g
